Amino acids and related molecules in Pontibacter ummariensis NKM1
Subsystem of EMBL GEMs Pontibacter ummariensis NKM1, a genome-scale metabolic model of Pontibacter ummariensis NKM1. It holds 17 reactions and 11 genes.
The model file names no subsystems; reactions are grouped by the subsystem or pathway that their identifiers have in BiGG, VMH, KEGG or MetaCyc, so a group may be only a fragment of its pathway.

- Acetyl-CoA + H2O + 2,3,4,5-Tetrahydrodipicolinate → CoA + N Acetyl L 2 amino 6 oxopimelate in the cytosol. Tetrahydrodipicolinate acetyltransferase (EC 2.3.1.-, 2.3.1.89), encoded by WP_089318883.1.
- L-Glutamate + N Acetyl L 2 amino 6 oxopimelate → 2-Oxoglutarate + N6 Acetyl LL 2 6 diaminopimelate in the cytosol. Acetyl L L diaminopimelate aminotransferase, no gene assigned.
- H2O + N6 Acetyl LL 2 6 diaminopimelate ⇌ LL-2,6-Diaminoheptanedioate + Acetate in the cytosol. N6 acetyl LL 2 6 diaminoheptanedioate amidohydrolase, encoded by WP_089319273.1.
- L-Arginine + H2O → Urea + L Ornithine in the cytosol. Arginase (EC 3.5.3.1), encoded by WP_089319042.1.
- N2-Acetyl-L-ornithine + L-Glutamate ⇌ N-Acetyl-L-glutamate + L Ornithine in the cytosol. Ornithine transacetylase (EC 2.3.1.35), no gene assigned.
- (R)-2,3-Dihydroxy-3-methylpentanoate → H2O + R 2 Oxo 3 methylpentanoate in the cytosol. Dihydroxy acid dehydratase  2 3 dihydroxy 3 methylpentanoate, encoded by WP_089317297.1.
- H2O + L-Isoleucine + NAD+ ⇌ H+ + NADH + Ammonium + R 2 Oxo 3 methylpentanoate in the cytosol. Isoleucine dehydrogenase (EC 1.4.1.20, 1.4.1.9), encoded by WP_089319745.1.
- L-Glutamine + 5-[(5-phospho-1-deoxyribulos-1-ylamino)methylideneamino]-1-(5-phosphoribosyl)imidazole-4-carboxamide → 5-Amino-1-(5-Phospho-D-ribosyl)imidazole-4-carboxamide + D-erythro-1-(Imidazol-4-yl)glycerol 3-phosphate + L-Glutamate + 2 H+ in the cytosol. Imidazole glycerol 3 phosphate synthase (EC 2.4.2.-, 4.1.3.-, 4.3.2.), encoded by WP_089317683.1.
- L-Glutamate + 3-(Imidazol-4-yl)-2-oxopropyl phosphate → 2-Oxoglutarate + H+ + L-Histidinol phosphate in the cytosol. Histidinol phosphate transaminase (EC 2.6.1.9), encoded by WP_089318240.1.
- H2O + 4-Imidazolone-5-propanoate → N-Formimidoyl-L-glutamate in the cytosol. Imidazolonepropionase (EC 3.5.2, 3.5.2.7), encoded by WP_089317752.1.
- CoA + NAD+ + S Methylmalonate semialdehyde → CO2 + NADH + Propanoyl-CoA in the cytosol. Methylmalonate semialdehyde dehydrogenase  acylating, no gene assigned.
- O-Succinyl-L-homoserine + Methanethiol → H+ + L-Methionine + Succinate in the cytosol. O succinylhomoserine lyase  methanethiol (EC 4.2.99.9), no gene assigned.
- Hydrogen peroxide + L-Methionine → H2O + L methionine R oxide in the cytosol. L methionine R oxide  H2O2, encoded by WP_089318758.1.
- Reduced thioredoxin + L methionine R oxide → H2O + L-Methionine + Oxidized thioredoxin in the cytosol. L methionine R oxide reductase  trdrd, encoded by WP_089318758.1.
- Hydrogen peroxide + L-Methionine → H2O + L Methionine S oxide in the cytosol. L methionine S oxide reductase  H2O2, encoded by WP_089320401.1.
- Reduced thioredoxin + L Methionine S oxide → H2O + L-Methionine + Oxidized thioredoxin in the cytosol. L methionine S oxide reductase  trdrd (EC 1.8.4.13, 1.8.4.14), encoded by WP_089320401.1.
- L-Cysteine + H2O → H+ + Hydrogen sulfide + Ammonium + Pyruvate in the cytosol. Tryptophanase  L cysteine (EC 4.4.1.1, 4.4.1.28, 4.4.1.8), encoded by WP_089317325.1.

Genes: WP_089319273.1, WP_089318883.1, WP_089319042.1, WP_089317297.1, WP_089318240.1, WP_089317683.1, WP_089319745.1, WP_089317752.1, WP_089318758.1, WP_089320401.1, WP_089317325.1